# Lipopolysaccharide biosynthesis - Marinobacterium rhizophilum
KEGG pathway mrz00540
Organism: Marinobacterium rhizophilum (Prokaryotes > Bacteria > other Gammaproteobacteria > Marinobacterium)
Derived from the reference map by orthology, which does not show that the pathway is active here.
Only part of this genome's gene assignments is listed here.
Class: Metabolism > Glycan biosynthesis and metabolism

[Reactions]
- UDP-N-acetyl-alpha-D-glucosamine => UDP-3-O-(3-hydroxytetradecanoyl)-N-acetylglucosamine. (3R)-3-Hydroxytetradecanoyl-[acyl-carrier protein] + UDP-N-acetyl-alpha-D-glucosamine <=> Acyl-carrier protein + UDP-3-O-(3-hydroxytetradecanoyl)-N-acetylglucosamine (R04567, EC 2.3.1.129). Catalysed by UDP-N-acetylglucosamine acyltransferase: lpxA (KDW95_13370).
- UDP-3-O-(3-hydroxytetradecanoyl)-D-glucosamine => UDP-2,3-bis(3-hydroxytetradecanoyl)glucosamine. UDP-3-O-(3-hydroxytetradecanoyl)-D-glucosamine + (3R)-3-Hydroxytetradecanoyl-[acyl-carrier protein] <=> UDP-2,3-bis(3-hydroxytetradecanoyl)glucosamine + Acyl-carrier protein (R04550, EC 2.3.1.191). Catalysed by UDP-3-O-[3-hydroxymyristoyl] glucosamine N-acyltransferase: lpxD (KDW95_13380).
- UDP-2,3-bis(3-hydroxytetradecanoyl)glucosamine + Lipid X => Lipid A disaccharide. UDP-2,3-bis(3-hydroxytetradecanoyl)glucosamine + Lipid X <=> UDP + Lipid A disaccharide (R04606, EC 2.4.1.182). Catalysed by lipid-A-disaccharide synthase: lpxB (KDW95_13365).
- 2,3,2'3'-Tetrakis(3-hydroxytetradecanoyl)-D-glucosaminyl-1,6-beta-D-glucosamine 1,4'-bisphosphate => 3-Deoxy-D-manno-octulosonyl-lipid IV(A). 2,3,2'3'-Tetrakis(3-hydroxytetradecanoyl)-D-glucosaminyl-1,6-beta-D-glucosamine 1,4'-bisphosphate + CMP-3-deoxy-D-manno-octulosonate <=> 3-Deoxy-D-manno-octulosonyl-lipid IV(A) + CMP (R04658, EC 2.4.99.12). Catalysed by 3-deoxy-D-manno-octulosonic-acid transferase: waaA (KDW95_14920).
- 3-Deoxy-D-manno-octulosonyl-lipid IV(A) => KDO2-lipid IVA. 3-Deoxy-D-manno-octulosonyl-lipid IV(A) + CMP-3-deoxy-D-manno-octulosonate <=> KDO2-lipid IVA + CMP (R05074, EC 2.4.99.13). Catalysed by 3-deoxy-D-manno-octulosonic-acid transferase: waaA.
- 3-Deoxy-D-manno-octulosonyl-lipid IV(A) + CMP-3-deoxy-D-manno-octulosonate <=> Di[3-deoxy-D-manno-octulosonyl]-lipid IV(A) + CMP (R06285, EC 2.4.99.13). Catalysed by 3-deoxy-D-manno-octulosonic-acid transferase: waaA.
